A KEGG organism pathway
Organism: Maylandia zebra (zebra mbuna) (Eukaryotes > Animals > Fishes > other Teleostei)
The steps and any description are KEGG's general ones. This genome's genes are matched to them by orthology.

## Reaction sequence 1 (genes listed for only part of it)
(1) D-Glucose 1-phosphate => UDP-glucose. UTP + D-Glucose 1-phosphate <=> Diphosphate + UDP-glucose (R00289, EC 2.7.7.9). Catalysed by UTP--glucose-1-phosphate uridylyltransferase: ugp2b (101470320), 101487688.
(2) UDP-glucose => Amylose. UDP-glucose + Amylose <=> UDP + Amylose (R00292, EC 2.4.1.11). Catalysed by glycogen synthase: gys2 (101474059), gys1 (101485531); glycogenin: gyg1a (101474725), gyg2 (101478347), 101480939.
(3) From the substrate of step 1: D-Glucose 1-phosphate => ADP-glucose. Reaction R00948. No gene is listed for this step.
(4) ADP-glucose => Amylose. Reaction R02421. No gene is listed for this step.
(5) Amylose <=> Starch (R02110, EC 2.4.1.18). Catalysed by 1,4-alpha-glucan branching enzyme: gbe1b (101472167).

## Reaction sequence 2
(1) Starch => D-Glucose 1-phosphate. Starch + Orthophosphate <=> Amylose + D-Glucose 1-phosphate (R02111, EC 2.4.1.1). Catalysed by glycogen phosphorylase: pygl (101474247), pygma (101481199), 101486021; glycogen debranching enzyme: agla (101474686).
(2) D-Glucose 1-phosphate <=> D-Glucose 6-phosphate (R08639, EC 5.4.2.2). Catalysed by phosphoglucomutase: pgm1 (101478589), 101483254.

## Further reactions
* D-Glucose => D-Glucose 6-phosphate. ATP + D-Glucose <=> ADP + D-Glucose 6-phosphate (R00299, EC 2.7.1.1, 2.7.1.2). Catalysed by hexokinase: 101463747, 101465309, 101482510, hk2 (101483058), hk1 (105941017); glucokinase: gck (101465626).
* D-Glucose 6-phosphate => D-Glucose. D-Glucose 6-phosphate + H2O <=> D-Glucose + Orthophosphate (R00303, EC 3.1.3.9). Catalysed by glucose-6-phosphatase: g6pc1a.2 (101465568), g6pc1a.1 (101465869), g6pc2 (101467105), g6pc3 (101477484).
* alpha,alpha-Trehalose => D-Glucose. alpha,alpha-Trehalose + H2O <=> 2 D-Glucose (R00010, EC 3.2.1.28). Catalysed by alpha,alpha-trehalase: treh (101487963).
* D-Glucose 6-phosphate <=> D-Fructose 6-phosphate (R00771, EC 5.3.1.9). Catalysed by glucose-6-phosphate isomerase: gpia (101479225), gpib (101483514).
* D-Glucose 1-phosphate => alpha-D-Glucose 1,6-bisphosphate. 3-Phospho-D-glyceroyl phosphate + D-Glucose 1-phosphate <=> 3-Phospho-D-glycerate + alpha-D-Glucose 1,6-bisphosphate (R01660, EC 2.7.1.106). Catalysed by glucose-1,6-bisphosphate synthase: pgm2l1 (101470300).
* Cellobiose => D-Glucose. Cellobiose + H2O <=> 2 D-Glucose (R00306, EC 3.2.1.21). Catalysed by beta-glucosidase: gba3 (101481844).
* Cellodextrin => Cellobiose + D-Glucose. Cellodextrin + (n-2) H2O <=> (n-2) D-Glucose + Cellobiose (R02887, EC 3.2.1.21). Catalysed by beta-glucosidase: gba3.
* Starch => D-Glucose. Starch + H2O <=> D-Glucose + Starch (R01790, EC 3.2.1.3). Catalysed by maltase-glucoamylase: 101468872.
* Starch <=> Dextrin + Maltose (R02112, EC 3.2.1.1). Catalysed by alpha-amylase: amy2a (101466999).
* Maltose => D-Glucose. Maltose + H2O <=> 2 D-Glucose (R00028, EC 3.2.1.20). Catalysed by maltase-glucoamylase: 101468872; lysosomal alpha-glucosidase: gaa (101467306), gaa2 (101478649); neutral alpha-glucosidase C: ganc (101465692).
* Dextrin => D-Glucose. Dextrin + H2O <=> D-Glucose + Dextrin (R01791, EC 3.2.1.3). Catalysed by maltase-glucoamylase: 101468872.
* Maltodextrin => Maltose. Maltodextrin + H2O <=> Maltose (R11262, EC 3.2.1.1). Catalysed by alpha-amylase: amy2a.
* UDP-glucose => D-Glucose 1-phosphate. UDP-glucose + H2O <=> UMP + D-Glucose 1-phosphate (R00287, EC 3.6.1.9). Catalysed by ectonucleotide pyrophosphatase/phosphodiesterase family member 1/3: enpp1 (101481260), 101481448.
* Sucrose => D-Glucose + D-Fructose. Sucrose + H2O <=> D-Fructose + D-Glucose (R00801, EC 3.2.1.20). Catalysed by maltase-glucoamylase: 101468872; lysosomal alpha-glucosidase: gaa, gaa2; neutral alpha-glucosidase C: ganc.
* D-Fructose => D-Fructose 6-phosphate. ATP + D-Fructose <=> ADP + D-Fructose 6-phosphate (R00760, EC 2.7.1.1). Catalysed by hexokinase: 101463747, 101465309, 101482510, hk2, hk1.
* beta-D-Glucoside => D-Glucose. beta-D-Glucoside + H2O <=> D-Glucose + ROH (R03527, EC 3.2.1.21). Catalysed by beta-glucosidase: gba3.

## Other genes on the map
* pgm2 (101473461): phosphoglucomutase-2 [K15779; EC 5.4.2.2, 5.4.2.7]

The pathway described above: Starch and sucrose metabolism - Maylandia zebra (zebra mbuna)
KEGG pathway mze00500
Class: Metabolism > Carbohydrate metabolism

## Modules complete in this genome
* Glycogen degradation, glycogen => glucose-6P (M00855)
* Glycogen biosynthesis, glucose-1P => glycogen/starch (M00854)
